L-arginine biosynthesis in Micromonospora rhizosphaerae

Class: Amino-acid biosynthesis. Proteins placed by automatic annotation (unreviewed entries).

Sub-pathway: N(2)-acetyl-L-ornithine from L-glutamate
Step 1 of 4: amino-acid N-acetyltransferase (EC 2.3.1.1); glutamate N-acetyltransferase (EC 2.3.1.35). Genes: argJ (GA0070624_3094, A0A1C6S7C9)
  L-glutamate + acetyl-CoA = N-acetyl-L-glutamate + CoA + H(+) [RHEA:24292]
  N(2)-acetyl-L-ornithine + L-glutamate = N-acetyl-L-glutamate + L-ornithine [RHEA:15349]
Step 2 of 4: acetylglutamate kinase (EC 2.7.2.8). Genes: argB (GA0070624_3095, A0A1C6S7A4)
  N-acetyl-L-glutamate + ATP = N-acetyl-L-glutamyl 5-phosphate + ADP [RHEA:14629]
Step 3 of 4: N-acetyl-gamma-glutamyl-phosphate reductase (EC 1.2.1.38). Genes: argC (GA0070624_3093, A0A1C6S7K4)
  N-acetyl-L-glutamate 5-semialdehyde + phosphate + NADP(+) = N-acetyl-L-glutamyl 5-phosphate + NADPH + H(+) [RHEA:21588]
Step 4 of 4: acetylornithine transaminase (EC 2.6.1.11). Genes: argD (GA0070624_3096, A0A1C6S7W2)
  N(2)-acetyl-L-ornithine + 2-oxoglutarate = N-acetyl-L-glutamate 5-semialdehyde + L-glutamate [RHEA:18049]

Sub-pathway: carbamoyl phosphate from bicarbonate
Step 1 of 1: carbamoyl-phosphate synthase (glutamine-hydrolyzing) (EC 6.3.5.5). Genes: carA (GA0070624_3053, A0A1C6S6L9)
  hydrogencarbonate + L-glutamine + 2 ATP + H2O = carbamoyl phosphate + L-glutamate + 2 ADP + phosphate + 2 H(+) [RHEA:18633]
  L-glutamine + H2O = L-glutamate + NH4(+) [RHEA:15889]
Step 1 of 1: carbamoyl-phosphate synthase (glutamine-hydrolyzing) (EC 6.3.5.5); carbamoyl-phosphate synthase (ammonia) (EC 6.3.4.16). Genes: carB (GA0070624_3054, A0A1C6S794)
  hydrogencarbonate + L-glutamine + 2 ATP + H2O = carbamoyl phosphate + L-glutamate + 2 ADP + phosphate + 2 H(+) [RHEA:18633]
  hydrogencarbonate + NH4(+) + 2 ATP = carbamoyl phosphate + 2 ADP + phosphate + 2 H(+) [RHEA:18029]

Sub-pathway: L-arginine from L-ornithine and carbamoyl phosphate
Step 2 of 3: argininosuccinate synthase (EC 6.3.4.5). Genes: argG (GA0070624_3099, A0A1C6S7H8)
  L-citrulline + L-aspartate + ATP = 2-(N(omega)-L-arginino)succinate + AMP + diphosphate + H(+) [RHEA:10932]
Step 3 of 3: argininosuccinate lyase (EC 4.3.2.1). Genes: argH (GA0070624_3100, A0A1C6S7G1)
  2-(N(omega)-L-arginino)succinate = fumarate + L-arginine [RHEA:24020]

Not placed at a step:
Other members. Genes: argR (GA0070624_3098, A0A1C6S801)
